Pathway: Ether lipid metabolism - Heliangelus exortis (tourmaline sunangel)
KEGG pathway hek00565
Organism: Heliangelus exortis (tourmaline sunangel)
Genes are placed on KEGG's reference pathway by orthology. The organism may not use every step.
Only part of this genome's gene assignments is listed here.
Class: Metabolism > Lipid metabolism

## Reactions
* 1-(1-Alkenyl)-sn-glycero-3-phosphocholine => sn-Glycero-3-phosphocholine. 1-(1-Alkenyl)-sn-glycero-3-phosphocholine + H2O <=> Aldehyde + sn-Glycero-3-phosphocholine (R02745, EC 3.3.2.2). Catalysed by alkenylglycerophosphocholine hydrolase: TMEM86A (139804420).
* sn-Glycero-3-phosphoethanolamine => 1-(1-Alkenyl)-sn-glycero-3-phosphoethanolamine. 1-(1-Alkenyl)-sn-glycero-3-phosphoethanolamine + H2O <=> Aldehyde + sn-Glycero-3-phosphoethanolamine (R03415, EC 3.3.2.2). Catalysed by alkenylglycerophosphocholine hydrolase: TMEM86A.
* O-1-Alk-1-enyl-2-acyl-sn-glycero-3-phosphoethanolamine => 1-(1-Alkenyl)-sn-glycero-3-phosphoethanolamine. O-1-Alk-1-enyl-2-acyl-sn-glycero-3-phosphoethanolamine + H2O <=> 1-(1-Alkenyl)-sn-glycero-3-phosphoethanolamine + Carboxylate (R07379, EC 3.1.1.4). Catalysed by secretory phospholipase A2: PLA2G12A (139795725), PLA2G12B (139798385), LOC139803359 (139803359), PLA2G10 (139804071), PLA2G1B (139804975); phospholipase B1, membrane-associated: PLB1 (139794180); cytosolic phospholipase A2: PLA2G4F (139796514), LOC139796517 (139796517), LOC139796520 (139796520), LOC139796521 (139796521), LOC139796522 (139796522), LOC139796523 (139796523), LOC139796527 (139796527), LOC139796528 (139796528), LOC139796529 (139796529), PLA2G4A (139799272).
* 1-(1-Alkenyl)-sn-glycero-3-phosphoethanolamine => 1-(1-Alkenyl)-sn-glycerol. 1-(1-Alkenyl)-sn-glycero-3-phosphoethanolamine + H2O <=> 1-(1-Alkenyl)-sn-glycerol + Ethanolamine phosphate (R07380, EC 3.1.4.-). Catalysed by ectonucleotide pyrophosphatase/phosphodiesterase family member 6: ENPP6 (139795947).
* 1-(1-Alkenyl)-sn-glycero-3-phosphoethanolamine => 1-(1-Alkenyl)-sn-glycero-3-phosphate. 1-(1-Alkenyl)-sn-glycero-3-phosphoethanolamine + H2O <=> 1-(1-Alkenyl)-sn-glycero-3-phosphate + Ethanolamine (R07388, EC 3.1.4.39). Catalysed by ectonucleotide pyrophosphatase/phosphodiesterase family member 2: ENPP2 (139793496); lysophospholipase D: GDPD1 (139806214).
* O-1-Alk-1-enyl-2-acyl-sn-glycero-3-phosphoethanolamine => 2-Acyl-1-(1-alkenyl)-sn-glycero-3-phosphate. O-1-Alk-1-enyl-2-acyl-sn-glycero-3-phosphoethanolamine + H2O <=> 2-Acyl-1-(1-alkenyl)-sn-glycero-3-phosphate + Ethanolamine (R07385, EC 3.1.4.4). Catalysed by phospholipase D3/4: PLD4 (139796889).
* 1-Radyl-2-acyl-sn-glycero-3-phosphocholine => 1-Organyl-2-lyso-sn-glycero-3-phosphocholine. 1-Radyl-2-acyl-sn-glycero-3-phosphocholine + H2O <=> 1-Organyl-2-lyso-sn-glycero-3-phosphocholine + Carboxylate (R07387, EC 3.1.1.4). Catalysed by secretory phospholipase A2: PLA2G12A, PLA2G12B, LOC139803359, PLA2G10, PLA2G1B; phospholipase B1, membrane-associated: PLB1; cytosolic phospholipase A2: PLA2G4F, LOC139796517, LOC139796520, LOC139796521, LOC139796522, LOC139796523, LOC139796527, LOC139796528, LOC139796529, PLA2G4A.
* 2-Acyl-1-alkyl-sn-glycero-3-phosphate => 1-Alkyl-2-acylglycerol. 2-Acyl-1-alkyl-sn-glycero-3-phosphate + H2O <=> 1-Alkyl-2-acylglycerol + Orthophosphate (R04162, EC 3.1.3.4). Catalysed by phospholipid phosphatase: PLPP2 (139787984), PLPP1 (139790092), PLPP3 (139798886).
* Galactosyl-1-alkyl-2-acylglycerol => Seminolipid. 3'-Phosphoadenylyl sulfate + Galactosyl-1-alkyl-2-acylglycerol <=> Adenosine 3',5'-bisphosphate + Seminolipid (R10805, EC 2.8.2.11). Catalysed by galactosylceramide sulfotransferase: GAL3ST1 (139805042).
